A KEGG organism pathway
Organism: Edwardsiella hoshinae (Prokaryotes > Bacteria > Enterobacteria > Edwardsiella)
Derived from the reference map by orthology, which does not show that the pathway is active here.
Only part of this genome's gene assignments is listed here.

[Reaction sequence 1]
Step 1: L-Glutamate => L-Glutamyl-tRNA(Glu). tRNA(Glu) + L-Glutamate + ATP <=> L-Glutamyl-tRNA(Glu) + Diphosphate + AMP (R05578, EC 6.1.1.17). Catalysed by glutamyl-tRNA synthetase: A9798_11005.
Step 2: L-Glutamyl-tRNA(Glu) => (S)-4-Amino-5-oxopentanoate. L-Glutamyl-tRNA(Glu) + NADPH + H+ <=> (S)-4-Amino-5-oxopentanoate + tRNA(Glu) + NADP+ (R04109, EC 1.2.1.70). Catalysed by glutamyl-tRNA reductase: A9798_09970.
Step 3: (S)-4-Amino-5-oxopentanoate => 5-Aminolevulinate. 5-Aminolevulinate <=> (S)-4-Amino-5-oxopentanoate (R02272, EC 5.4.3.8). Catalysed by glutamate-1-semialdehyde 2,1-aminomutase: A9798_03370.
Step 4: 5-Aminolevulinate => Porphobilinogen. 2 5-Aminolevulinate <=> Porphobilinogen + 2 H2O (R00036, EC 4.2.1.24). Catalysed by porphobilinogen synthase: A9798_16050.
Step 5: Porphobilinogen => Hydroxymethylbilane. 4 Porphobilinogen + H2O <=> Hydroxymethylbilane + 4 Ammonia (R00084, EC 2.5.1.61). Catalysed by hydroxymethylbilane synthase: A9798_16230.
Step 6: Hydroxymethylbilane => Uroporphyrinogen III. Hydroxymethylbilane <=> Uroporphyrinogen III + H2O (R03165, EC 4.2.1.75). Catalysed by uroporphyrinogen-III synthase: A9798_16235.
Step 7: Uroporphyrinogen III => Coproporphyrinogen III. Uroporphyrinogen III <=> Coproporphyrinogen III + 4 CO2 (R03197, EC 4.1.1.37). Catalysed by uroporphyrinogen decarboxylase: A9798_15890.
Step 8: Coproporphyrinogen III => Protoporphyrinogen IX. Coproporphyrinogen III + Oxygen <=> Protoporphyrinogen IX + 2 CO2 + 2 H2O (R03220, EC 1.3.3.3). Catalysed by coproporphyrinogen III oxidase: A9798_11115. Alternatively: Coproporphyrinogen III + 2 S-Adenosyl-L-methionine <=> Protoporphyrinogen IX + 2 CO2 + 2 L-Methionine + 2 5'-Deoxyadenosine (R06895, EC 1.3.98.3). Catalysed by oxygen-independent coproporphyrinogen III oxidase: A9798_16705.
Step 9: Protoporphyrinogen IX => Protoporphyrin. Protoporphyrinogen IX + 3 Quinone <=> Protoporphyrin + 3 Hydroquinone (R09489, EC 1.3.5.3). Catalysed by menaquinone-dependent protoporphyrinogen oxidase: A9798_16010.
Step 10: Protoporphyrin => Heme. Protoporphyrin + Fe2+ <=> Heme + 2 H+ (R00310, EC 4.98.1.1). Catalysed by protoporphyrin/coproporphyrin ferrochelatase: A9798_11685.

[Reaction sequence 2]
Step 1: Cob(II)yrinate a,c diamide => Adenosyl cobyrinate a,c diamide. 2 ATP + 2 Cob(II)yrinate a,c diamide + [Reduced NADPH---hemoprotein reductase] <=> 2 Triphosphate + 2 Adenosyl cobyrinate a,c diamide + [Oxidized NADPH---hemoprotein reductase] (R12184, EC 2.5.1.17). Catalysed by cob(I)alamin adenosyltransferase: A9798_09275.
Step 2: Adenosyl cobyrinate a,c diamide => Adenosyl cobyrinate hexaamide. Adenosyl cobyrinate a,c diamide + 4 L-Glutamine + 4 ATP + 4 H2O <=> Adenosyl cobyrinate hexaamide + 4 L-Glutamate + 4 Orthophosphate + 4 ADP (R05225, EC 6.3.5.10). Catalysed by adenosylcobyric acid synthase: A9798_08705.
Step 3: Adenosyl cobyrinate hexaamide => Adenosyl cobinamide. ATP + Adenosyl cobyrinate hexaamide + (R)-1-Aminopropan-2-ol <=> ADP + Orthophosphate + Adenosyl cobinamide (R07302, EC 6.3.1.10). Catalysed by adenosylcobinamide-phosphate synthase: A9798_07140.
Step 4: Adenosyl cobinamide => Adenosyl cobinamide phosphate. Adenosyl cobinamide + ATP <=> Adenosyl cobinamide phosphate + ADP (R05221, EC 2.7.1.156). Catalysed by adenosylcobinamide kinase / adenosylcobinamide-phosphate guanylyltransferase: A9798_08700. Alternatively: Adenosyl cobinamide + GTP <=> Adenosyl cobinamide phosphate + GDP (R06558, EC 2.7.1.156). Catalysed by adenosylcobinamide kinase / adenosylcobinamide-phosphate guanylyltransferase: A9798_08700.
- Alternative to steps 3-4: Adenosyl cobyrinate hexaamide => Adenosyl cobinamide phosphate. Adenosyl cobyrinate hexaamide + D-1-Aminopropan-2-ol O-phosphate + ATP <=> Adenosyl cobinamide phosphate + ADP + Orthophosphate (R06529, EC 6.3.1.10). Catalysed by adenosylcobinamide-phosphate synthase: A9798_07140.
Step 5: Adenosyl cobinamide phosphate => Adenosine-GDP-cobinamide. Adenosyl cobinamide phosphate + GTP <=> Adenosine-GDP-cobinamide + Diphosphate (R05222, EC 2.7.7.62). Catalysed by adenosylcobinamide kinase / adenosylcobinamide-phosphate guanylyltransferase: A9798_08700.
Step 6: New starting compound: Dimethylbenzimidazole => N1-(5-Phospho-alpha-D-ribosyl)-5,6-dimethylbenzimidazole. Nicotinate D-ribonucleotide + Dimethylbenzimidazole <=> Nicotinate + N1-(5-Phospho-alpha-D-ribosyl)-5,6-dimethylbenzimidazole + H+ (R04148, EC 2.4.2.21). Catalysed by nicotinate-nucleotide--dimethylbenzimidazole phosphoribosyltransferase: A9798_08695.
Step 7: N1-(5-Phospho-alpha-D-ribosyl)-5,6-dimethylbenzimidazole => alpha-Ribazole. N1-(5-Phospho-alpha-D-ribosyl)-5,6-dimethylbenzimidazole + H2O <=> alpha-Ribazole + Orthophosphate (R04594, EC 3.1.3.73). Catalysed by alpha-ribazole phosphatase: A9798_09280.
Step 8: Adenosine-GDP-cobinamide + alpha-Ribazole => Cobamide coenzyme. Cobamide coenzyme + GMP <=> Adenosine-GDP-cobinamide + alpha-Ribazole (R05223, EC 2.7.8.26). Catalysed by adenosylcobinamide-GDP ribazoletransferase: cobS (A9798_09285).

[Reaction sequence 3]
Step 1: L-Glutamyl-tRNA(Glu) => (S)-4-Amino-5-oxopentanoate. Reaction R04109 (A9798_09970), as in step 2 of reaction sequence 1.
Step 2: (S)-4-Amino-5-oxopentanoate => 5-Aminolevulinate. Reaction R02272 (A9798_03370), as in step 3 of reaction sequence 1.
Step 3: 5-Aminolevulinate => Porphobilinogen. Reaction R00036 (A9798_16050), as in step 4 of reaction sequence 1.
Step 4: Porphobilinogen => Hydroxymethylbilane. Reaction R00084 (A9798_16230), as in step 5 of reaction sequence 1.
Step 5: Hydroxymethylbilane => Uroporphyrinogen III. Reaction R03165 (A9798_16235), as in step 6 of reaction sequence 1.
Step 6: Uroporphyrinogen III => Precorrin 2. 2 S-Adenosyl-L-methionine + Uroporphyrinogen III <=> 2 S-Adenosyl-L-homocysteine + Precorrin 2 (R03194, EC 2.1.1.107). Catalysed by uroporphyrin-III C-methyltransferase / precorrin-2 dehydrogenase / sirohydrochlorin ferrochelatase: A9798_01130; uroporphyrin-III C-methyltransferase: A9798_16240.
Step 7: Precorrin 2 => Sirohydrochlorin. Precorrin 2 + NAD+ <=> Sirohydrochlorin + NADH + H+ (R03947, EC 1.3.1.76). Catalysed by uroporphyrin-III C-methyltransferase / precorrin-2 dehydrogenase / sirohydrochlorin ferrochelatase: A9798_01130.
Step 8: Sirohydrochlorin => Siroheme. Siroheme + 2 H+ <=> Fe2+ + Sirohydrochlorin (R02864, EC 4.99.1.4). Catalysed by uroporphyrin-III C-methyltransferase / precorrin-2 dehydrogenase / sirohydrochlorin ferrochelatase: A9798_01130.

[Reaction sequence 4]
Step 1: Uroporphyrinogen III => Precorrin 2. Reaction R03194 (A9798_01130, A9798_16240), as in step 6 of reaction sequence 3.
Step 2: Precorrin 2 => Sirohydrochlorin. Reaction R03947 (A9798_01130), as in step 7 of reaction sequence 3.
Step 3: Sirohydrochlorin => Cobalt-sirohydrochlorin. Sirohydrochlorin + Cobalt ion <=> Cobalt-sirohydrochlorin + 2 H+ (R05807, EC 4.99.1.3). Catalysed by sirohydrochlorin cobaltochelatase: A9798_07185.
Step 4: Cobalt-sirohydrochlorin => Cobalt-factor III. Cobalt-sirohydrochlorin + S-Adenosyl-L-methionine <=> Cobalt-factor III + S-Adenosyl-L-homocysteine (R05808, EC 2.1.1.151). Catalysed by precorrin-2/cobalt-factor-2 C20-methyltransferase: A9798_07190.
Step 5: Cobalt-factor III => Cobalt-precorrin 4. S-Adenosyl-L-methionine + Cobalt-factor III + Reduced acceptor <=> S-Adenosyl-L-homocysteine + Cobalt-precorrin 4 + Acceptor (R11580, EC 2.1.1.272). Catalysed by precorrin-3B C17-methyltransferase / cobalt-factor III methyltransferase: A9798_07175.
Step 6: Cobalt-precorrin 4 => Cobalt-precorrin 5A. Cobalt-precorrin 4 + S-Adenosyl-L-methionine <=> Cobalt-precorrin 5A + S-Adenosyl-L-homocysteine (R05810, EC 2.1.1.271). Catalysed by precorrin-4/cobalt-precorrin-4 C11-methyltransferase: A9798_07165.
Step 7: Cobalt-precorrin 5A => Cobalt-precorrin 5B. Cobalt-precorrin 5A + H2O <=> Cobalt-precorrin 5B + Acetaldehyde (R07772, EC 3.7.1.12). Catalysed by cobalt-precorrin 5A hydrolase: A9798_07170.
Step 8: Cobalt-precorrin 5B => Cobalt-precorrin 6. Cobalt-precorrin 5B + S-Adenosyl-L-methionine <=> Cobalt-precorrin 6 + S-Adenosyl-L-homocysteine (R07773, EC 2.1.1.195). Catalysed by cobalt-precorrin-5B (C1)-methyltransferase: cbiD (A9798_07150).
Step 9: Cobalt-precorrin 6 => Cobalt-dihydro-precorrin 6. Cobalt-precorrin 6 + NADH + H+ <=> Cobalt-dihydro-precorrin 6 + NAD+ (R05812, EC 1.3.1.106). Catalysed by precorrin-6A/cobalt-precorrin-6A reductase: A9798_07180.
Step 10: Cobalt-dihydro-precorrin 6 => Cobalt-precorrin 7. Cobalt-dihydro-precorrin 6 + S-Adenosyl-L-methionine <=> Cobalt-precorrin 7 + S-Adenosyl-L-homocysteine + CO2 (R07774, EC 2.1.1.196). Catalysed by cobalt-precorrin-6B (C15)-methyltransferase: A9798_07160.
Step 11: Cobalt-precorrin 7 => Cobalt-precorrin 8. Cobalt-precorrin 7 + S-Adenosyl-L-methionine <=> Cobalt-precorrin 8 + S-Adenosyl-L-homocysteine (R07775, EC 2.1.1.289). Catalysed by cobalt-precorrin-7 (C5)-methyltransferase: A9798_07155.
Step 12: Cobalt-precorrin 8 <=> Cobyrinate (R05814, EC 5.4.99.60). Catalysed by precorrin-8X/cobalt-precorrin-8 methylmutase: cbiC (A9798_07145).
Step 13: Cobyrinate => Cob(II)yrinate a,c diamide. Cobyrinate + 2 L-Glutamine + 2 ATP + 2 H2O <=> Cob(II)yrinate a,c diamide + 2 L-Glutamate + 2 ADP + 2 Orthophosphate (R05815, EC 6.3.5.11). Catalysed by cobyrinic acid a,c-diamide synthase: A9798_07135.

[Reaction sequence 5 (genes listed for only part of it)]
Step 1: Uroporphyrinogen III => Precorrin 2. Reaction R03194 (A9798_01130, A9798_16240), as in step 6 of reaction sequence 3.
Step 2: Precorrin 2 => Precorrin 3A. S-Adenosyl-L-methionine + Precorrin 2 <=> S-Adenosyl-L-homocysteine + Precorrin 3A + H+ (R03948, EC 2.1.1.130). Catalysed by precorrin-2/cobalt-factor-2 C20-methyltransferase: A9798_07190.
Step 3: Precorrin 3A => Precorrin 3B. Reaction R05217.
Step 4: Precorrin 3B => Precorrin 4. S-Adenosyl-L-methionine + Precorrin 3B <=> S-Adenosyl-L-homocysteine + Precorrin 4 (R05180, EC 2.1.1.131). Catalysed by precorrin-3B C17-methyltransferase / cobalt-factor III methyltransferase: A9798_07175.
Step 5: Precorrin 4 => Precorrin 5. S-Adenosyl-L-methionine + Precorrin 4 <=> S-Adenosyl-L-homocysteine + Precorrin 5 (R05181, EC 2.1.1.133). Catalysed by precorrin-4/cobalt-precorrin-4 C11-methyltransferase: A9798_07165.
Step 6: Precorrin 5 => Precorrin 6X. Reaction R05219.
Step 7: Precorrin 6X => Precorrin 6Y. Precorrin 6Y + NADP+ <=> Precorrin 6X + NADPH + H+ (R05150, EC 1.3.1.54). Catalysed by precorrin-6A/cobalt-precorrin-6A reductase: A9798_07180.
Step 8: Precorrin 6Y => Precorrin 8X. Reaction R05149.
Step 9: Precorrin 8X <=> Hydrogenobyrinate (R05177, EC 5.4.99.61). Catalysed by precorrin-8X/cobalt-precorrin-8 methylmutase: cbiC.
Step 10: Hydrogenobyrinate => Hydrogenobyrinate a,c diamide. Hydrogenobyrinate + 2 L-Glutamine + 2 ATP + 2 H2O <=> Hydrogenobyrinate a,c diamide + 2 Orthophosphate + 2 L-Glutamate + 2 ADP (R05224, EC 6.3.5.9). Catalysed by cobyrinic acid a,c-diamide synthase: A9798_07135.
Step 11: Hydrogenobyrinate a,c diamide => Cob(II)yrinate a,c diamide. Reaction R05227.

[Further reactions]
- Coproporphyrin III => Fe-coproporphyrin III. Fe-coproporphyrin III + 2 H+ <=> Coproporphyrin III + Fe2+ (R11329, EC 4.99.1.9). Catalysed by protoporphyrin/coproporphyrin ferrochelatase: A9798_11685.
- Cob(I)yrinate a,c diamide => Adenosyl cobyrinate a,c diamide. Cob(I)yrinate a,c diamide + ATP <=> Adenosyl cobyrinate a,c diamide + Triphosphate (R05220, EC 2.5.1.17). Catalysed by cob(I)alamin adenosyltransferase: A9798_09275.
- Uroporphyrinogen I => Coproporphyrinogen I. Uroporphyrinogen I <=> Coproporphyrinogen I + 4 CO2 (R04972, EC 4.1.1.37). Catalysed by uroporphyrinogen decarboxylase: A9798_15890.
- Cob(I)alamin => Cobamide coenzyme. ATP + Cob(I)alamin <=> Triphosphate + Cobamide coenzyme (R01492, EC 2.5.1.17). Catalysed by cob(I)alamin adenosyltransferase: A9798_09275.
- L-Threonine => L-Threonine O-3-phosphate. L-Threonine + ATP <=> L-Threonine O-3-phosphate + ADP (R06531, EC 2.7.1.177). Catalysed by L-threonine kinase: A9798_07130.
- L-Threonine O-3-phosphate => D-1-Aminopropan-2-ol O-phosphate. L-Threonine O-3-phosphate <=> D-1-Aminopropan-2-ol O-phosphate + CO2 (R06530, EC 4.1.1.81). Catalysed by threonine-phosphate decarboxylase: A9798_08715.
- Cobinamide => Adenosyl cobinamide. ATP + Cobinamide <=> Triphosphate + Adenosyl cobinamide (R07268, EC 2.5.1.17). Catalysed by cob(I)alamin adenosyltransferase: A9798_09275.

This pathway is Porphyrin metabolism - Edwardsiella hoshinae.
KEGG pathway eho00860
Class: Metabolism > Metabolism of cofactors and vitamins

[Modules complete in this genome]
- Heme biosynthesis, plants and bacteria, glutamate => heme (M00121)
- Cobalamin biosynthesis, cobyrinate a,c-diamide => cobalamin (M00122)
- Siroheme biosynthesis, glutamyl-tRNA => siroheme (M00846)
